# Cytoskeleton organisation > microfilament network > actin-membrane compartment interaction > NET-type actin-membrane nexus protein families > actin-binding protein (NET3)

Organism: Coffea canephora
Source: MapMan bin assignment (PLAZA 5.0)

Genes assigned to this bin (1):
- Cc01_g20260

Identifier: 20.2.5.1.3
Parent bin: Cytoskeleton organisation > microfilament network > actin-membrane compartment interaction > NET-type actin-membrane nexus protein families
